One subsystem of EMBL GEMs Nocardia carnea NBRC 14403, a genome-scale metabolic model of Nocardia carnea NBRC 14403: 17 reactions and 18 genes.
The model file names no subsystems; reactions are grouped by the subsystem or pathway that their identifiers have in BiGG, VMH, KEGG or MetaCyc, so a group may be only a fragment of its pathway.

1. Glycolaldehyde dehydrogenase, EC 1.2.1.21
   Glycolaldehyde + H2O + Nicotinamide adenine dinucleotide → Glycolate + 2 H+ + Nicotinamide adenine dinucleotide - reduced  (cytosol)
   Genes: ON22_RS14810 [WP_033242674_1] or ON22_RS20240 [WP_033243226_1] or ON22_RS32055 [WP_043740950_1] or ON22_RS36420 [WP_086007828_1]

2. 2-amino-4-hydroxy-6-hydroxymethyldihydropteridine diphosphokinase
   ATP + 2 Amino 4 hydroxy 6 hydroxymethyl 7 8 dihydropteridine → AMP + H+ + 2 Amino 4 hydroxy 6 hydroxymethyl 7 8 dihydropteridine diphosphate  (cytosol)
   Genes: folK [WP_033243965_1]

3. Dihydropteroate synthase, EC 2.5.1.15
   4-Aminobenzoate + 2 Amino 4 hydroxy 6 hydroxymethyl 7 8 dihydropteridine diphosphate → Dihydropteroate + Diphosphate  (cytosol)
   Genes: folP [WP_033243321_1] or folP [WP_051157080_1] or WP_081595701.1

4. Dihydrofolate reductase
   7,8-Dihydrofolate + Nicotinamide adenine dinucleotide phosphate ⇌ Nicotinamide adenine dinucleotide phosphate - reduced + Folate  (cytosol)

5. Folate reductase, EC 1.5.1.3
   Nicotinamide adenine dinucleotide phosphate - reduced + Folate → 7,8-Dihydrofolate + Nicotinamide adenine dinucleotide phosphate  (cytosol)
   Genes: ON22_RS22510 [WP_033243534_1] or WP_051157611.1

6. Aminomethyltransferase, EC 2.1.2.10
   5-Formyltetrahydrofolate + H+ → H2O + 5,10-Methenyltetrahydrofolate  (cytosol)
   Genes: gcvT [WP_033245063_1]

7. Methenyltetrahydrofolate cyclohydrolase, EC 3.5.4.9
   H2O + 5,10-Methenyltetrahydrofolate ⇌ 10-Formyltetrahydrofolate + H+  (cytosol)
   Genes: ON22_RS33455 [WP_033242474_1] or ON22_RS14555 [WP_051157638_1]

8. Formyltetrahydrofolate deformylase, EC 3.5.1.10
   10-Formyltetrahydrofolate + H2O → Formate + H+ + 5,6,7,8-Tetrahydrofolate  (cytosol)
   Genes: purU [WP_033246320_1]

9. Formate-tetrahydrofolate ligase, EC 6.3.4.3
   ATP + Formate + 5,6,7,8-Tetrahydrofolate → 10-Formyltetrahydrofolate + ADP + Phosphate  (cytosol)
   Genes: ON22_RS33455 [WP_033242474_1]

10. Glycine Cleavage System, EC 2.1.2.10
   Glycine + Nicotinamide adenine dinucleotide + 5,6,7,8-Tetrahydrofolate → CO2 + 5,10-Methylenetetrahydrofolate + Nicotinamide adenine dinucleotide - reduced + Ammonium  (cytosol)
   Genes: gcvH [WP_033242048_1]

11. Methylenetetrahydrofolate dehydrogenase (NADP), EC 1.5.1.5
   5,10-Methylenetetrahydrofolate + Nicotinamide adenine dinucleotide phosphate ⇌ 5,10-Methenyltetrahydrofolate + Nicotinamide adenine dinucleotide phosphate - reduced  (cytosol)
   Genes: ON22_RS33455 [WP_033242474_1]

12. Tetrahydrofolate aminomethyltransferase, EC 2.1.2.10
   H2O + 5,10-Methenyltetrahydrofolate → 5-Formyltetrahydrofolate + H+  (cytosol)

13. 5 formethyltetrahydrofolate cyclo ligase, EC 6.3.3.2
   5-Formyltetrahydrofolate + ATP → ADP + 5,10-Methenyltetrahydrofolate + Phosphate  (cytosol)
   Genes: ON22_RS22285 [WP_033243733_1]

14. Methylenetetrahydrofolate dehydrogenase  NAD, EC 1.5.1.15
   5,10-Methylenetetrahydrofolate + Nicotinamide adenine dinucleotide → 5,10-Methenyltetrahydrofolate + Nicotinamide adenine dinucleotide - reduced  (cytosol)
   Genes: ON22_RS33455 [WP_033242474_1] or ON22_RS29710 [WP_033245676_1]

15. 5,10-methylenetetrahydrofolate reductase (NADH), EC 1.5.1.20
   2 H+ + 5,10-Methylenetetrahydrofolate + Nicotinamide adenine dinucleotide - reduced → 5-Methyltetrahydrofolate + Nicotinamide adenine dinucleotide  (cytosol)
   Genes: ON22_RS19580 [WP_081595702_1]

16. 5,10-methylenetetrahydrofolate reductase (NADH), EC 1.5.1.20
   H+ + 5,10-Methylenetetrahydrofolate + Nicotinamide adenine dinucleotide - reduced → 5-Methyltetrahydrofolate + Nicotinamide adenine dinucleotide  (cytosol)
   Genes: ON22_RS19580 [WP_081595702_1]

17. 5 10 methylenetetrahydrofolatereductase  NADPH, EC 1.5.1.20
   2 H+ + 5,10-Methylenetetrahydrofolate + Nicotinamide adenine dinucleotide phosphate - reduced → 5-Methyltetrahydrofolate + Nicotinamide adenine dinucleotide phosphate  (cytosol)
   Genes: ON22_RS09195 [WP_081595436_1] or ON22_RS19580 [WP_081595702_1]

Genes: folP, WP_081595701.1, ON22_RS22510, WP_051157611.1, gcvT, ON22_RS22285, purU, ON22_RS33455, ON22_RS14810, ON22_RS20240, ON22_RS32055, ON22_RS36420, gcvH, folK, ON22_RS14555, ON22_RS29710, ON22_RS19580, ON22_RS09195

Subsystem: Folate Metabolism